EMBL GEMs Endozoicomonas montiporae CL 33: Threonine and Lysine Metabolism
Organism: Endozoicomonas montiporae CL 33
12 reactions and 18 genes.
The model file names no subsystems; reactions are grouped by the subsystem or pathway that their identifiers have in BiGG, VMH, KEGG or MetaCyc, so a group may be only a fragment of its pathway.

- L-Aspartate 4-semialdehyde + Nicotinamide adenine dinucleotide phosphate + Phosphate ⇌ 4-Phospho-L-aspartate + H+ + Nicotinamide adenine dinucleotide phosphate - reduced in the cytosol. Aspartate-semialdehyde dehydrogenase (EC 1.2.1.11), encoded by WP_034872732.1 or WP_034872746.1.
- L-Aspartate + ATP ⇌ 4-Phospho-L-aspartate + ADP in the cytosol. Aspartate kinase (EC 2.7.2.4), encoded by WP_034873084.1.
- L-Allo-threonine + Nicotinamide adenine dinucleotide phosphate ⇌ L-2-Amino-3-oxobutanoate + H+ + Nicotinamide adenine dinucleotide phosphate - reduced in the cytosol. L-allo-threonine dehydrogenase (EC 1.1.1.381), encoded by WP_034874760.1 or WP_034878284.1.
- L-Aspartate 4-semialdehyde + Pyruvate → 2,3-Dihydrodipicolinate + H+ + 2 H2O in the cytosol. Dihydrodipicolinate synthase, encoded by WP_034872442.1.
- 2,3-Dihydrodipicolinate + H+ + Nicotinamide adenine dinucleotide phosphate - reduced → Nicotinamide adenine dinucleotide phosphate + 2,3,4,5-Tetrahydrodipicolinate in the cytosol. Dihydrodipicolinate reductase (NADPH) (EC 1.3.1.26), encoded by WP_034878825.1.
- H2O + Succinyl-CoA + 2,3,4,5-Tetrahydrodipicolinate → Coenzyme A + N-Succinyl-2-L-amino-6-oxoheptanedioate in the cytosol. Tetrahydrodipicolinate succinylase (EC 2.3.1.117), encoded by WP_034873335.1 or WP_034874685.1.
- 2-Oxoglutarate + N-Succinyl-LL-2,6-diaminoheptanedioate ⇌ L-Glutamate + N-Succinyl-2-L-amino-6-oxoheptanedioate in the cytosol. Succinyldiaminopimelate transaminase (EC 2.6.1.17), encoded by WP_034874971.1.
- ATP + L-Homoserine → ADP + H+ + O-Phospho-L-homoserine in the cytosol. Homoserine kinase (EC 2.7.1.39), encoded by WP_034879037.1.
- H2O + O-Phospho-L-homoserine → Phosphate + L-Threonine in the cytosol. Threonine synthase (EC 4.2.3.1), encoded by WP_034873061.1.
- H2O + N-Succinyl-LL-2,6-diaminoheptanedioate → LL-2,6-Diaminoheptanedioate + Succinate in the cytosol. Succinyl-diaminopimelate desuccinylase (EC 3.5.1.18), encoded by WP_034875832.1 or WP_034876277.1 or WP_034878177.1.
- LL-2,6-Diaminoheptanedioate ⇌ Meso-2,6-Diaminoheptanedioate in the cytosol. Diaminopimelate epimerase (EC 5.1.1.7), encoded by WP_034877842.1.
- Meso-2,6-Diaminoheptanedioate + H+ → CO2 + L-Lysine in the cytosol. Diaminopimelate decarboxylase (EC 4.1.1.20), encoded by WP_034879376.1 or WP_051790358.1.